Organism: Sphingopyxis bauzanensis. Proteins placed by automatic annotation (unreviewed entries).

Member: phosphogluconate dehydratase (EC 4.2.1.12). Genes: edd (CDQ92_15760, A0A246JP54)
  6-phospho-D-gluconate = 2-dehydro-3-deoxy-6-phospho-D-gluconate + H2O [RHEA:17277]

Pathway: Entner-Doudoroff pathway (carbohydrate metabolism) in Sphingopyxis bauzanensis.
